LPS lipid A biosynthesis in Lentzea albida

Class: Bacterial outer membrane biogenesis. Proteins placed by automatic annotation (unreviewed entries).

Member: UDP-N-acetylglucosamine diphosphorylase (EC 2.7.7.23); glucosamine-1-phosphate N-acetyltransferase (EC 2.3.1.157). Genes: glmU (SAMN04488000_101732, A0A1H9BXX9)
  N-acetyl-alpha-D-glucosamine 1-phosphate + UTP + H(+) = UDP-N-acetyl-alpha-D-glucosamine + diphosphate [RHEA:13509]
  alpha-D-glucosamine 1-phosphate + acetyl-CoA = N-acetyl-alpha-D-glucosamine 1-phosphate + CoA + H(+) [RHEA:13725]
